Organism: Spirodela polyrhiza
Source: MapMan bin assignment (MapMan store resource 545)

Genes assigned to this bin (1):
- spipo13g0030300

MapMan bin: Chromatin organisation > post-translational histone modification > histone methylation > arginine methylation > TDRD3-TOP3B methyl-arginine reader complex > topoisomerase component TOP3b
Identifier: 12.3.1.2.3.2
Parent bin: Chromatin organisation > post-translational histone modification > histone methylation > arginine methylation > TDRD3-TOP3B methyl-arginine reader complex
